Pathway: Terpenoid backbone biosynthesis - Chlamydia buteonis
KEGG pathway cbue00900
Organism: Chlamydia buteonis (Prokaryotes > Bacteria > Chlamydiota > Chlamydia)
The steps and any description are KEGG's general ones. This genome's genes are matched to them by orthology.
Class: Metabolism > Metabolism of terpenoids and polyketides

C5 isoprenoid biosynthesis, non-mevalonate pathway (module M00096, partly present)
(1) D-Glyceraldehyde 3-phosphate + Pyruvate <=> 1-Deoxy-D-xylulose 5-phosphate. Pyruvate + D-Glyceraldehyde 3-phosphate <=> 1-Deoxy-D-xylulose 5-phosphate + CO2 (R05636, EC 2.2.1.7). Catalysed by 1-deoxy-D-xylulose-5-phosphate synthase: HBN95_03955.
(2) 1-Deoxy-D-xylulose 5-phosphate => 2-C-Methyl-D-erythritol 4-phosphate. 2-C-Methyl-D-erythritol 4-phosphate + NADP+ <=> 1-Deoxy-D-xylulose 5-phosphate + NADPH + H+ (R05688, EC 1.1.1.267). Catalysed by 1-deoxy-D-xylulose-5-phosphate reductoisomerase: HBN95_03300.
(3) 2-C-Methyl-D-erythritol 4-phosphate => 4-(Cytidine 5'-diphospho)-2-C-methyl-D-erythritol. 2-C-Methyl-D-erythritol 4-phosphate + CTP <=> 4-(Cytidine 5'-diphospho)-2-C-methyl-D-erythritol + Diphosphate (R05633, EC 2.7.7.60). Catalysed by 2-C-methyl-D-erythritol 4-phosphate cytidylyltransferase: HBN95_04670.
(4) 4-(Cytidine 5'-diphospho)-2-C-methyl-D-erythritol => 2-Phospho-4-(cytidine 5'-diphospho)-2-C-methyl-D-erythritol. 4-(Cytidine 5'-diphospho)-2-C-methyl-D-erythritol + ATP <=> 2-Phospho-4-(cytidine 5'-diphospho)-2-C-methyl-D-erythritol + ADP (R05634, EC 2.7.1.148). Catalysed by 4-diphosphocytidyl-2-C-methyl-D-erythritol kinase: HBN95_01490.
(5) 2-Phospho-4-(cytidine 5'-diphospho)-2-C-methyl-D-erythritol => 2-C-Methyl-D-erythritol 2,4-cyclodiphosphate. 2-Phospho-4-(cytidine 5'-diphospho)-2-C-methyl-D-erythritol <=> 2-C-Methyl-D-erythritol 2,4-cyclodiphosphate + CMP (R05637, EC 4.6.1.12). Catalysed by 2-C-methyl-D-erythritol 2,4-cyclodiphosphate synthase: HBN95_04505.
(6) 2-C-Methyl-D-erythritol 2,4-cyclodiphosphate => 1-Hydroxy-2-methyl-2-butenyl 4-diphosphate. 2-C-Methyl-D-erythritol 2,4-cyclodiphosphate + 2 Reduced ferredoxin <=> 1-Hydroxy-2-methyl-2-butenyl 4-diphosphate + H2O + 2 Oxidized ferredoxin (R08689, EC 1.17.7.1). Catalysed by (E)-4-hydroxy-3-methylbut-2-enyl-diphosphate synthase: HBN95_03395. Alternatively: 1-Hydroxy-2-methyl-2-butenyl 4-diphosphate + H2O + Oxidized flavodoxin <=> 2-C-Methyl-D-erythritol 2,4-cyclodiphosphate + Reduced flavodoxin (R10859, EC 1.17.7.3). Catalysed by (E)-4-hydroxy-3-methylbut-2-enyl-diphosphate synthase: HBN95_03395.
(7) 1-Hydroxy-2-methyl-2-butenyl 4-diphosphate => Isopentenyl diphosphate. 1-Hydroxy-2-methyl-2-butenyl 4-diphosphate + 2 Reduced ferredoxin + 2 H+ <=> Isopentenyl diphosphate + 2 Oxidized ferredoxin + H2O (R05884, EC 1.17.7.4). Catalysed by 4-hydroxy-3-methylbut-2-en-1-yl diphosphate reductase: ispH (HBN95_01840).
(8) Isopentenyl diphosphate <=> Dimethylallyl diphosphate. Reaction R01123. No gene is listed for this step.

C10-C20 isoprenoid biosynthesis, bacteria (module M00364, partly present)
(1) Dimethylallyl diphosphate + Isopentenyl diphosphate => Geranyl diphosphate. Dimethylallyl diphosphate + Isopentenyl diphosphate <=> Diphosphate + Geranyl diphosphate (R01658, EC 2.5.1.1). Catalysed by geranylgeranyl diphosphate synthase, type II: HBN95_00490.
(2) Geranyl diphosphate + Isopentenyl diphosphate => trans,trans-Farnesyl diphosphate. Geranyl diphosphate + Isopentenyl diphosphate <=> Diphosphate + trans,trans-Farnesyl diphosphate (R02003, EC 2.5.1.10). Catalysed by geranylgeranyl diphosphate synthase, type II: HBN95_00490.
(3) trans,trans-Farnesyl diphosphate + Isopentenyl diphosphate => Geranylgeranyl diphosphate. trans,trans-Farnesyl diphosphate + Isopentenyl diphosphate <=> Diphosphate + Geranylgeranyl diphosphate (R02061, EC 2.5.1.29). Catalysed by geranylgeranyl diphosphate synthase, type II: HBN95_00490.

Further reactions
trans-Anhydromevalonate 5-phosphate => Isopentenyl phosphate. trans-Anhydromevalonate 5-phosphate <=> Isopentenyl phosphate + CO2 (R12895, EC 4.1.1.126). Catalysed by flavin prenyltransferase: HBN95_02925.
1-Hydroxy-2-methyl-2-butenyl 4-diphosphate => Dimethylallyl diphosphate. Dimethylallyl diphosphate + 2 Oxidized ferredoxin + H2O <=> 1-Hydroxy-2-methyl-2-butenyl 4-diphosphate + 2 Reduced ferredoxin + 2 H+ (R08210, EC 1.17.7.4). Catalysed by 4-hydroxy-3-methylbut-2-en-1-yl diphosphate reductase: ispH.
trans,trans-Farnesyl diphosphate => di-trans,poly-cis-Undecaprenyl diphosphate. trans,trans-Farnesyl diphosphate + 8 Isopentenyl diphosphate <=> di-trans,poly-cis-Undecaprenyl diphosphate + 8 Diphosphate (R06447, EC 2.5.1.31). Catalysed by undecaprenyl diphosphate synthase: HBN95_04605.
